A KEGG organism pathway
Organism: Desulfurispirillum indicum (Prokaryotes > Bacteria > Chrysiogenota > Desulfurispirillum)
The steps and any description are KEGG's general ones. This genome's genes are matched to them by orthology.
Only part of this genome's gene assignments is listed here.

[Reactions]
D-Ribulose 5-phosphate <=> D-Xylulose 5-phosphate (R01529, EC 5.1.3.1). Catalysed by ribulose-phosphate 3-epimerase: Selin_1184.
D-Ribulose 1-phosphate <=> Glycerone phosphate + Glycolaldehyde (R12696, EC 4.1.2.17). Catalysed by L-fuculose-phosphate aldolase: Selin_2508.

Name of this pathway: Pentose and glucuronate interconversions - Desulfurispirillum indicum
KEGG pathway din00040
Class: Metabolism > Carbohydrate metabolism
